Organism: Carpinus fangiana
Source: MapMan bin assignment (PLAZA 5.0)

Genes assigned to this bin (2):
- Cfa013637
- Cfa009329

MapMan bin: Protein modification > targeting peptide maturation > endomembrane system > SPC endoplasmic signal peptidase complex > component SPCs1
Identifier: 18.11.1.1.2
Parent bin: Protein modification > targeting peptide maturation > endomembrane system > SPC endoplasmic signal peptidase complex
